KBase model GCF_000263735.1: Oxidative Phosphorylation
Organism: Pyrococcus sp. ST04
7 reactions and 3 genes.
The model file names no subsystems; reactions are grouped by the subsystem or pathway that their identifiers have in BiGG, VMH, KEGG or MetaCyc, so a group may be only a fragment of its pathway.

1. formate dehydrogenase (quinone-8: 2 protons) (rxn10114_c0), EC 1.2.2.1
   Formate [cytosol] + 3 H+ [cytosol] + Ubiquinone-8 [cytosol] -> CO2 [cytosol] + 2 H+ [extracellular space] + Ubiquinol-8 [cytosol]
   Genes: fdhF [PY04_RS06445]

2. Trimethylamine N-oxide reductase (menaquinol 8) (rxn09313_c0)
   H+ + (CH3)3NO + Menaquinol 8 <-> H2O + (CH3)3N + Menaquinone 8  (cytosol)
   Genes: PY04_RS06410

3. Trimethylamine N-oxide reductase (demethylmenaquinol 8) (rxn09315_c0)
   H+ + (CH3)3NO + 2-Demethylmenaquinol 8 <-> H2O + (CH3)3N + 2-Demethylmenaquinone 8  (cytosol)
   Genes: PY04_RS06410

4. NADH dehydrogenase (demethylmenaquinone-8 & 2.8 protons) (rxn10124_c0), EC 1.6.5.3
   NADH [cytosol] + 3.8 H+ [cytosol] + 2-Demethylmenaquinone 8 [cytosol] <-> NAD [cytosol] + 2.8 H+ [extracellular space] + 2-Demethylmenaquinol 8 [cytosol]
   Genes: cdr [PY04_RS05885]

5. Dimethyl sulfoxide reductase (Demethylmenaquinol 8) (rxn08356_c0)
   DMSO + 2-Demethylmenaquinol 8 <-> H2O + Methyl sulfide + 2-Demethylmenaquinone 8  (cytosol)
   Genes: PY04_RS06410

6. Dimethyl sulfoxide reductase (Menaquinol 8) (rxn08354_c0)
   DMSO + Menaquinol 8 <-> H2O + Methyl sulfide + Menaquinone 8  (cytosol)
   Genes: PY04_RS06410

7. NADH dehydrogenase (menaquinone-8 & 2 protons) (rxn10123_c0), EC 1.6.5.3
   NADH [cytosol] + 3 H+ [cytosol] + Menaquinone 8 [cytosol] -> NAD [cytosol] + 2 H+ [extracellular space] + Menaquinol 8 [cytosol]
   Genes: cdr [PY04_RS05885]

Genes: PY04_RS06410, cdr, fdhF